Organism: Sulfuriflexus mobilis aks1, genome GCF_003967195.1 (Gammaproteobacteria); 2 of 6 orthologous groups of one pathway present.

- PpsA, Phosphoenolpyruvate synthase/pyruvate phosphate dikinase (COG0574; EC 2.7.9.1;EC 2.7.9.2): EL386_RS02510 (WP_126452962.1, 967 aa), EL386_RS05690 (WP_126454282.1, 792 aa)
- SuhB, Archaeal fructose-1,6-bisphosphatase (COG0483; EC 3.1.3.11): EL386_RS05110 (WP_126454074.1, 266 aa), EL386_RS12760 (WP_126456618.1, 265 aa)
Not found in this genome: PckA (COG1866), PckG (COG1274), Fbp (COG0158), FbpC (COG3855)

Pathway or system: Gluconeogenesis.
